Heme biosynthesis in Mogibacterium diversum CCUG 47132

Genome GCF_002998925.1 (Clostridia); 3 of 14 orthologous groups present.

- GlnS, Glutamyl-tRNA synthetase (COG0008; EC 6.1.1.17): C5Q96_RS04825 (WP_106057276.1, 558 aa), C5Q96_RS05840 (WP_106057462.1, 553 aa)
- HemN, Coproporphyrinogen III oxidase, SAM-dependent (COG0635; EC 1.3.98.3): C5Q96_RS02725 (WP_158696666.1, 459 aa), C5Q96_RS04665 (WP_106057246.1, 385 aa)
- FldA, Protoporphyrinogen IX dehydrogenase (menaquionone) (COG0716; EC 1.3.5.3): C5Q96_RS04730 (WP_158696690.1, 195 aa)
Not found in this genome: HemA (COG0373), HemL (COG0001), HemB (COG0113), HemC (COG0181), HemD (COG1587), HemE (COG0407), HemF (COG0408), HemY (COG1232), HemJ (COG1981), HemH (COG0276), CysG2 (COG1648)
